Organism: Oropetium thomaeum
Source: OthomaeumCyc enzyme list, placed on PMN pathways by enzyme name (computationally predicted pathway/genome database)

Reactions in order:
1. 3-(4-hydroxyphenyl)pyruvate + dioxygen => CO2 + homogentisate (EC 1.13.11.27)
   enzyme: 4-hydroxyphenylpyruvate dioxygenase, encoded by Oropetium_20150105_18294
2. all-trans-nonaprenyl diphosphate + homogentisate + H+ => 2-methyl-6-all-trans-nonaprenyl-1,4-benzoquinol + CO2 + diphosphate (EC 2.5.1.117)
   enzyme: homogentisate solanyltransferase, encoded by Oropetium_20150105_26787, Oropetium_20150105_16631, Oropetium_20150105_02705
3. S-adenosyl-L-methionine + 2-methyl-6-all-trans-nonaprenyl-1,4-benzoquinol => plastoquinol-9 + S-adenosyl-L-homocysteine + H+ (EC 2.1.1.295)
   enzyme: 2-methyl-6-solanyl-1,4-benzoquinone methyltransferase, encoded by Oropetium_20150105_18247

Genes (5): Oropetium_20150105_18294, Oropetium_20150105_26787, Oropetium_20150105_16631, Oropetium_20150105_02705, Oropetium_20150105_18247

The pathway described above is: plastoquinol-9 biosynthesis I

Identifier: PWY-1581
Synonyms: plastoquinone biosynthesis I; plastoquinone-9 biosynthesis I; plastoquinol biosynthesis I
Pathway class: Plastoquinol Biosynthesis
Part of: superpathway of plastoquinol biosynthesis
Evidence in the reference record: computational, experimental
References: PMID 11959123, 20400515

Summary (from the reference record of this pathway):
Plastoquinone, like ubiquinone, is a benzoquinone electron carrier. Plastoquinone is a member of the photosynthetic electron transport chain and is also a cofactor involved in the desaturation of phytoene in the synthesis of carotenoid, a photosynthetic pigment. It is found in higher plants, cyanobacteria and red, brown and green algae. Plastoquinone was isolated originally in in 1946 from alfalfa, but was not identified at the time. It was rediscovered in 1959 and its structure described in the same year (see [PMID 7022156]). The pathway for the biosynthesis of plastoquinone in plants starts with 3-(4-hydroxyphenyl)pyruvate, which is converted to homogentisate. homogentisate is a branching point in the formation of plastoquinones and tocopherols. The committed step in plastoquinone biosynthesis is condensation of homogentisate and all-trans-nonaprenyl diphosphate, which is catalyzed by homogentisate solanyltransferase. A different enzyme (homogentisate phytyltransferase) catalyzes the condensation of homogentisate with phytyl diphosphate, the committed step for biosynthesis of tocopherols (see vitamin E biosynthesis (tocopherols)). There is some indication that the pathway for plastoquinone biosynthesis in cyanobacteria may be different than that of plants. Inactivation of the cyanobacterial MONOMER-13901, which catalyzes the conversion of 3-(4-hydroxyphenyl)pyruvate to homogentisate, while abolishing tocopherol biosynthesis, had no effect on the synthesis of plastoquinone [PMID 12123828]. This finding suggests that plastoquinone may be synthesized in cyanobacteria by a different pathway. However, such an alternative pathway has not been described.
